L-arginine biosynthesis in Isosphaera pallida ATCC 43644

Class: Amino-acid biosynthesis. Proteins placed by automatic annotation (unreviewed entries).

Sub-pathway: N(2)-acetyl-L-ornithine from L-glutamate
Step 1 of 4: amino-acid N-acetyltransferase (EC 2.3.1.1); glutamate N-acetyltransferase (EC 2.3.1.35). Genes: argJ (Isop_3489, E8QX07)
  L-glutamate + acetyl-CoA = N-acetyl-L-glutamate + CoA + H(+) [RHEA:24292]
  N(2)-acetyl-L-ornithine + L-glutamate = N-acetyl-L-glutamate + L-ornithine [RHEA:15349]
Step 2 of 4: acetylglutamate kinase (EC 2.7.2.8). Genes: argB (Isop_0654, E8R0R1)
  N-acetyl-L-glutamate + ATP = N-acetyl-L-glutamyl 5-phosphate + ADP [RHEA:14629]
Step 3 of 4: N-acetyl-gamma-glutamyl-phosphate reductase (EC 1.2.1.38). Genes: argC (Isop_2724, E8R0G0)
  N-acetyl-L-glutamate 5-semialdehyde + phosphate + NADP(+) = N-acetyl-L-glutamyl 5-phosphate + NADPH + H(+) [RHEA:21588]
Step 4 of 4: acetylornithine transaminase (EC 2.6.1.11). Genes: argD (Isop_0653, E8R0R0)
  N(2)-acetyl-L-ornithine + 2-oxoglutarate = N-acetyl-L-glutamate 5-semialdehyde + L-glutamate [RHEA:18049]

Sub-pathway: carbamoyl phosphate from bicarbonate
Step 1 of 1: carbamoyl-phosphate synthase (glutamine-hydrolyzing) (EC 6.3.5.5). Genes: carA (Isop_3353, E8R613)
  hydrogencarbonate + L-glutamine + 2 ATP + H2O = carbamoyl phosphate + L-glutamate + 2 ADP + phosphate + 2 H(+) [RHEA:18633]
  L-glutamine + H2O = L-glutamate + NH4(+) [RHEA:15889]
Step 1 of 1: carbamoyl-phosphate synthase (glutamine-hydrolyzing) (EC 6.3.5.5); carbamoyl-phosphate synthase (ammonia) (EC 6.3.4.16). Genes: carB (Isop_0006, E8R4L2)
  hydrogencarbonate + L-glutamine + 2 ATP + H2O = carbamoyl phosphate + L-glutamate + 2 ADP + phosphate + 2 H(+) [RHEA:18633]
  hydrogencarbonate + NH4(+) + 2 ATP = carbamoyl phosphate + 2 ADP + phosphate + 2 H(+) [RHEA:18029]

Sub-pathway: L-arginine from L-ornithine and carbamoyl phosphate
Step 3 of 3: argininosuccinate lyase (EC 4.3.2.1). Genes: argH (Isop_1141, E8R4Y2)
  2-(N(omega)-L-arginino)succinate = fumarate + L-arginine [RHEA:24020]

Not placed at a step:
Other members. Genes: Isop_2909 (E8R244)
